Pathway: Protein export - Peptoniphilus sp. ING2-D1G
KEGG pathway ped03060
Organism: Peptoniphilus sp. ING2-D1G (Prokaryotes > Bacteria > other Bacillota > Peptoniphilus)
Projected from a reference pathway through KEGG orthologs, so not all of it need apply to this organism.
Class: Genetic Information Processing > Folding, sorting and degradation

[Genes]
  ING2D1G_1100: preprotein translocase, SecY subunit [K03076]
  ING2D1G_0544: putative membrane protein [K03073]
  ING2D1G_0127: Hypothetical protein [K03075]
  ING2D1G_0884: Preprotein translocase subunit [K03210]
  ING2D1G_1605: Membrane protein insertase [K03217]
  secA (ING2D1G_0453): Protein translocase subunit SecA [K03070; EC 7.4.2.8]
  ffh (ING2D1G_0900): Signal recognition particle protein [K03106; EC 3.6.5.4]
  ING2D1G_0903: signal recognition particle-docking protein FtsY [K03110]
  spsB (ING2D1G_0992): signal peptidase IB [K03100; EC 3.4.21.89]
  lspA (ING2D1G_0803): signal peptidase II [K03101; EC 3.4.23.36]
